Organism: Marinobacterium mangrovicola. Proteins placed by automatic annotation (unreviewed entries).

Other members. Genes: CLV83_1557 (A0A4R1GLJ6), CLV83_1556 (A0A4V2PEJ9)

Pathway: poly-(R)-3-hydroxybutanoate biosynthesis (biopolymer metabolism) in Marinobacterium mangrovicola.
